A KEGG organism pathway
Organism: Terriglobus roseus (Prokaryotes > Bacteria > Acidobacteriota > Terriglobus)
Genes are placed on KEGG's reference pathway by orthology. The organism may not use every step.

[Interactions and regulation (reference wiring, genes placed by orthology)]
- Terro_3875 [penP] inhibits beta-Lactam antibiotics.
- beta-Lactam antibiotics inhibits Terro_3783 [mrcA], Terro_1038 [mrdA]/Terro_3433 [mrdA] and the complex of Terro_1295 [acrB] group (Terro_1295 [acrB], Terro_1686 [acrB], Terro_2165 [acrB], Terro_2612 [acrB], Terro_2708 [acrB], Terro_2768 [acrB], Terro_3491 [acrB]) + Terro_1294 [acrA] group (Terro_1294 [acrA], Terro_1687 [acrA], Terro_2166 [acrA], Terro_2249 [acrA], Terro_2530 [acrA], Terro_2707 [acrA], Terro_2769 [acrA], Terro_3490 [acrA]) + Terro_0872 [tolC] group (Terro_0872 [tolC], Terro_1466 [tolC], Terro_1531 [tolC], Terro_1688 [tolC], Terro_2028 [tolC], Terro_2706 [tolC], Terro_1293 [oprM], Terro_2058 [oprM], Terro_2164 [oprM], Terro_2250 [oprM], Terro_2528 [oprM]).
- beta-Lactam antibiotics activates Terro_1402 [blaR1]/Terro_2868 [blaR1]/Terro_3021 [blaR1].
- Terro_1402 [blaR1]/Terro_2868 [blaR1]/Terro_3021 [blaR1] inhibits Terro_0888 [blaI] group (Terro_0888 [blaI], Terro_1403 [blaI], Terro_2869 [blaI], Terro_3020 [blaI]).
- Terro_0888 [blaI] group represses expression of Terro_3875 [penP].
- Terro_0003 [bla2] inhibits beta-Lactam antibiotics.

[Genes]
- Terro_1402: antirepressor regulating drug resistance protein [K02172]
- Terro_2868: antirepressor regulating drug resistance protein [K02172]
- Terro_3021: antirepressor regulating drug resistance protein [K02172]
- Terro_0888: putative transcriptional regulator [K02171]
- Terro_1403: putative transcriptional regulator [K02171]
- Terro_2869: putative transcriptional regulator [K02171]
- Terro_3020: putative transcriptional regulator [K02171]
- Terro_3875: beta-lactamase class A [K17836; EC 3.5.2.6]
- Terro_1294: RND family efflux transporter, MFP subunit [K03585]
- Terro_1687: RND family efflux transporter, MFP subunit [K03585]
- Terro_2166: RND family efflux transporter, MFP subunit [K03585]
- Terro_2249: RND family efflux transporter, MFP subunit [K03585]
- Terro_2530: RND family efflux transporter, MFP subunit [K03585]
- Terro_2707: RND family efflux transporter, MFP subunit [K03585]
- Terro_2769: RND family efflux transporter, MFP subunit [K03585]
- Terro_3490: RND family efflux transporter, MFP subunit [K03585]
- Terro_1295: cation/multidrug efflux pump [K18138]
- Terro_1686: cation/multidrug efflux pump [K18138]
- Terro_2165: hydrophobe/amphiphile efflux-1 (HAE1) family transporter [K18138]
- Terro_2612: cation/multidrug efflux pump [K18138]
- Terro_2708: cation/multidrug efflux pump [K18138]
- Terro_2768: cation/multidrug efflux pump [K18138]
- Terro_3491: hydrophobe/amphiphile efflux-1 (HAE1) family transporter [K18138]
- Terro_1293: efflux transporter, outer membrane factor lipoprotein, NodT family [K18139]
- Terro_2058: efflux transporter, outer membrane factor lipoprotein, NodT family [K18139]
- Terro_2164: efflux transporter, outer membrane factor lipoprotein, NodT family [K18139]
- Terro_2250: outer membrane protein [K18139]
- Terro_2528: efflux transporter, outer membrane factor lipoprotein, NodT family [K18139]
- Terro_0872: outer membrane protein [K12340]
- Terro_1466: outer membrane protein [K12340]
- Terro_1531: outer membrane protein [K12340]
- Terro_1688: outer membrane protein [K12340]
- Terro_2028: outer membrane protein [K12340]
- Terro_2706: outer membrane protein [K12340]
- Terro_3783: penicillin-binding protein, 1A family [K05366; EC 2.4.99.28, 3.4.16.4]
- Terro_1038: peptidoglycan glycosyltransferase [K05515; EC 3.4.16.4]
- Terro_3433: cell division protein FtsI/penicillin-binding protein 2 [K05515; EC 3.4.16.4]
- Terro_0003: Zn-dependent hydrolase, glyoxylase [K17837; EC 3.5.2.6]

This pathway is beta-Lactam resistance - Terriglobus roseus.
KEGG pathway trs01501
Class: Human Diseases > Drug resistance: antimicrobial

The beta-lactam antibiotics are the most widely used group of antibiotics, which exert their effect by interfering with the structural crosslinking of peptidoglycans in bacterial cell walls. Over the past decades, a rapid increase in the number of beta-lactam-resistant clinical isolates is observed. Bacterial resistance to beta-lactam antibiotics can be achieved by any of the following strategies: producing inactivating enzymes called beta-lactamases, altering the beta-lactam targets of penicillin-binding proteins (PBPs), reducing transport of beta-lactams into the periplasmic space via changes in porins, and using the mechanisms for exclusion of beta-lactams by way of efflux pumps. Resistance may result from intrinsic properties of organisms, through gene mutations, and through plasmid- and transposon-specified genes.

[Modules complete in this genome]
- beta-Lactam resistance, Bla system (M00627)
